A KEGG organism pathway
Organism: Acinetobacter towneri (Prokaryotes > Bacteria > other Gammaproteobacteria > Acinetobacter)
Genes are placed on KEGG's reference pathway by orthology. The organism may not use every step.

[Interactions and regulation (reference wiring, genes placed by orthology)]
* J4G44_05630 [acrA] binds J4G44_05625 [acrB]/J4G44_06125 [acrB].
* The complex of J4G44_05630 [acrA] + J4G44_05625 [acrB]/J4G44_06125 [acrB] binds J4G44_03635 [tolC].
* lpxA activates KDO2-lipid A.

[Genes]
* J4G44_06915: Do family serine endopeptidase [K04771; EC 3.4.21.107]
* J4G44_02305: thiol:disulfide interchange protein DsbA/DsbL [K03673; EC 1.8.4.15]
* J4G44_02445: peptidylprolyl isomerase A [K03767; EC 5.2.1.8]
* J4G44_05630: efflux RND transporter periplasmic adaptor subunit [K03585]
* J4G44_05625: efflux RND transporter permease subunit [K18138]
* J4G44_06125: multidrug efflux RND transporter permease subunit [K18138]
* J4G44_03635: TolC family outer membrane protein [K12340]
* lpxA (J4G44_08265): acyl-ACP--UDP-N-acetylglucosamine O-acyltransferase [K00677; EC 2.3.1.129]

Name of this pathway: Cationic antimicrobial peptide (CAMP) resistance - Acinetobacter towneri
KEGG pathway atg01503
Class: Human Diseases > Drug resistance: antimicrobial
